A KEGG organism pathway
Organism: Trichechus manatus latirostris (Florida manatee) (Eukaryotes > Animals > Mammals > other Eutheria)
Projected from a reference pathway through KEGG orthologs, so not all of it need apply to this organism.

Interactions and regulation (reference wiring, genes placed by orthology)
- Calcium cation activates PRKCA/PRKCB/PRKCG.
- Acetylcholine activates CHRM2, CHRM4, 101347897 [CHRNA7], CHRM1/CHRM3/CHRM5, CHRM5, CHRM3, CHRM1 and CHRNA4 group (CHRNA4, CHRNB2, CHRNA3, CHRNB4, CHRNA6, 101347897 [CHRNA7]).
- CHRM2 activates GNAI2 group (GNAI2, GNAI1, GNAI3, GNAO1, GNB1, GNB2, GNB3, GNB4, GNB5, GNG2, GNG3, GNG4, GNG5, GNG7, GNG8, GNG10, GNG11, GNG12, GNG14, GNG13, GNGT1, GNGT2).
- GNAI2 group inhibits CACNA1A/CACNA1B.
- CHRM4 activates GNAI2 group.
- CHRM1 activates GNA11/101347192 [GNAQ].
- GNA11/101347192 [GNAQ] activates PLCB3 group (PLCB3, PLCB2, PLCB1, PLCB4).
- PLCB3 group activates D-myo-Inositol 1,4,5-trisphosphate and Diacylglycerol.
- Diacylglycerol activates PRKCA/PRKCB/PRKCG.
- D-myo-Inositol 1,4,5-trisphosphate activates ITPR1/ITPR2/ITPR3.
- CHRM3 activates GNA11/101347192 [GNAQ].
- CHRM5 activates GNA11/101347192 [GNAQ].
- GNAI2 group activates KCNJ3/KCNJ6 and PIK3CG/PIK3R5/101352786 [PIK3R5_6].
- GNAI2 group inhibits ADCY1 group (ADCY1, ADCY2, ADCY3, ADCY4, ADCY5, ADCY6, ADCY7, ADCY8, ADCY9).
- PIK3CG/PIK3R5/101352786 [PIK3R5_6] indirectly activates HRAS/KRAS/NRAS.
- HRAS/KRAS/NRAS indirectly activates MAP2K1.
- MAP2K1 activates MAPK3/MAPK1 by phosphorylation.
- MAPK3/MAPK1 activates FOS.
- ADCY1 group activates 3',5'-Cyclic AMP.
- 3',5'-Cyclic AMP activates PRKACB/PRKACA.
- PRKACB/PRKACA activates Sodium cation/Calcium cation.
- PRKACB/PRKACA activates ADCY1 group.
- PRKACB/PRKACA indirectly activates MAPK3/MAPK1.
- Sodium cation/Calcium cation activates CAMK2B group (CAMK2B, CAMK2D, CAMK2A, CAMK2G, CAMK4) and FYN.
- FYN activates PIK3CA group (PIK3CA, PIK3CB, PIK3CD, PIK3R2, PIK3R1, PIK3R3).
- PIK3CA group activates AKT3/AKT2/AKT1 by phosphorylation.
- AKT3/AKT2/AKT1 activates BCL2.
- CAMK2B group indirectly activates MAPK3/MAPK1.
- MAPK3/MAPK1 indirectly activates CREB1 group (CREB1, ATF4, CREB3L1, CREB3L4, CREB3L2, CREB3, CREB3L3, CREB5).
- CHRNA4 group activates JAK2.
- JAK2 activates PIK3CA group.

Genes
- CHAT (101347293): choline O-acetyltransferase [K00623; EC 2.3.1.6]
- PIK3CA (101346849): phosphatidylinositol 4,5-bisphosphate 3-kinase catalytic subunit alpha isoform isoform X1 [K00922; EC 2.7.1.153]
- PIK3CB (101358678): phosphatidylinositol 4,5-bisphosphate 3-kinase catalytic subunit beta isoform isoform X1 [K00922; EC 2.7.1.153]
- PIK3CD (101359658): phosphatidylinositol 4,5-bisphosphate 3-kinase catalytic subunit delta isoform isoform X2 [K00922; EC 2.7.1.153]
- ACHE (101347790): acetylcholinesterase isoform X1 [K01049; EC 3.1.1.7]
- BCL2 (101347007): apoptosis regulator Bcl-2 isoform X1 [K02161]
- PIK3R2 (101343804): phosphatidylinositol 3-kinase regulatory subunit beta [K02649]
- PIK3R1 (101347746): phosphatidylinositol 3-kinase regulatory subunit alpha isoform X1 [K02649]
- PIK3R3 (101351035): phosphatidylinositol 3-kinase regulatory subunit gamma [K02649]
- PRKCA (101348250): protein kinase C alpha type isoform X2 [K02677; EC 2.7.11.13]
- HRAS (101342804): GTPase HRas isoform X2 [K02833]
- CHRM1 (101360696): muscarinic acetylcholine receptor M1 [K04129]
- CHRM2 (101349646): muscarinic acetylcholine receptor M2 [K04130]
- CHRM3 (101349109): muscarinic acetylcholine receptor M3 [K04131]
- CHRM4 (101345157): muscarinic acetylcholine receptor M4 [K04132]
- CHRM5 (101361367): muscarinic acetylcholine receptor M5 [K04133]
- CACNA1A (101341628): voltage-dependent P/Q-type calcium channel subunit alpha-1A [K04344]
- PRKACB (101342638): cAMP-dependent protein kinase catalytic subunit beta isoform X1 [K04345; EC 2.7.11.11]
- PRKACA (101348995): cAMP-dependent protein kinase catalytic subunit alpha [K04345; EC 2.7.11.11]
- GNG12 (101351188): guanine nucleotide-binding protein G(I)/G(S)/G(O) subunit gamma-12 [K04347]
- GNG14 (111819060): putative guanine nucleotide-binding protein G(I)/G(S)/G(O) subunit gamma-14 [K04347]
- MAP2K1 (101343332): mitogen-activated protein kinase kinase 1 [K04368; EC 2.7.12.2]
- MAPK3 (101340589): mitogen-activated protein kinase 1/3 [K04371; EC 2.7.11.24]
- MAPK1 (101358526): mitogen-activated protein kinase 1/3 [K04371; EC 2.7.11.24]
- ATF4 (101345357): cyclic AMP-dependent transcription factor ATF-4 [K04374]
- FOS (101357016): proto-oncogene c-Fos [K04379]
- JAK2 (101354918): tyrosine-protein kinase JAK2 [K04447; EC 2.7.10.2]
- AKT3 (101350197): RAC serine/threonine-protein kinase [K04456; EC 2.7.11.1]
- AKT2 (101356099): RAC serine/threonine-protein kinase [K04456; EC 2.7.11.1]
- AKT1 (101360493): RAC serine/threonine-protein kinase [K04456; EC 2.7.11.1]
- CAMK2B (101353082): calcium/calmodulin-dependent protein kinase (CaM kinase) II [K04515; EC 2.7.11.17]
- CAMK2D (101353435): calcium/calmodulin-dependent protein kinase (CaM kinase) II [K04515; EC 2.7.11.17]
- CAMK2A (101359224): calcium/calmodulin-dependent protein kinase (CaM kinase) II [K04515; EC 2.7.11.17]
- CAMK2G (101361961): calcium/calmodulin-dependent protein kinase (CaM kinase) II [K04515; EC 2.7.11.17]
- GNAO1 (101357613): guanine nucleotide-binding protein G(o) subunit alpha isoform X1 [K04534]
- GNB1 (101350742): guanine nucleotide-binding protein G(I)/G(S)/G(T) subunit beta-1 [K04536]
- GNB2 (101345319): guanine nucleotide-binding protein G(I)/G(S)/G(T) subunit beta-2 [K04537]
- GNB4 (101348280): guanine nucleotide-binding protein subunit beta-4 [K04538]
- GNB5 (101341327): guanine nucleotide-binding protein subunit beta-5 [K04539]
- GNG3 (101342107): guanine nucleotide-binding protein G(I)/G(S)/G(O) subunit gamma-3 [K04540]
- GNG4 (101357541): guanine nucleotide-binding protein G(I)/G(S)/G(O) subunit gamma-4 [K04541]
- GNG5 (101345326): guanine nucleotide-binding protein G(I)/G(S)/G(O) subunit gamma-5 [K04542]
- GNG7 (101347845): guanine nucleotide-binding protein G(I)/G(S)/G(O) subunit gamma-7 isoform X2 [K04543]
- GNG8 (111821467): guanine nucleotide-binding protein G(I)/G(S)/G(O) subunit gamma-8 [K04544]
- GNG10 (111819711): guanine nucleotide-binding protein G(I)/G(S)/G(O) subunit gamma-10 [K04545]
- GNG11 (101341777): guanine nucleotide-binding protein G(I)/G(S)/G(O) subunit gamma-11 [K04546]
- GNG13 (101351136): guanine nucleotide-binding protein G(I)/G(S)/G(O) subunit gamma-13 [K04547]
- GNGT1 (101342034): guanine nucleotide-binding protein G(T) subunit gamma-T1 [K04548]
- GNGT2 (101360148): guanine nucleotide-binding protein G(I)/G(S)/G(O) subunit gamma-T2 [K04549]
- GNAI2 (101341952): guanine nucleotide-binding protein G(i) subunit alpha-2 isoform X1 [K04630]
- GNAI1 (101343271): guanine nucleotide-binding protein G(i) subunit alpha-1 [K04630]
- GNAI3 (101346092): guanine nucleotide-binding protein G(k) subunit alpha [K04630]
- 101347192: guanine nucleotide-binding protein G(q) subunit alpha [K04634]
- GNA11 (101345890): guanine nucleotide-binding protein subunit alpha-11 [K04635]
- CHRNA3 (101346694): neuronal acetylcholine receptor subunit alpha-3 [K04805]
- CHRNA4 (101342899): neuronal acetylcholine receptor subunit alpha-4 isoform X1 [K04806]
- CHRNA6 (101352902): neuronal acetylcholine receptor subunit alpha-6 isoform X1 [K04808]
- 101347897: neuronal acetylcholine receptor subunit alpha-7 [K04809]
- CHRNB2 (101360281): neuronal acetylcholine receptor subunit beta-2 [K04813]
- CHRNB4 (101356262): neuronal acetylcholine receptor subunit beta-4 [K04815]
- CACNA1B (101351661): voltage-dependent N-type calcium channel subunit alpha-1B [K04849]
- CACNA1C (101360945): voltage-dependent L-type calcium channel subunit alpha-1C isoform X1 [K04850]
- CACNA1D (101357085): voltage-dependent L-type calcium channel subunit alpha-1D isoform X1 [K04851]
- CACNA1F (101340818): voltage-dependent L-type calcium channel subunit alpha-1F isoform X1 [K04853]
- CACNA1S (101343945): voltage-dependent L-type calcium channel subunit alpha-1S [K04857]
- KCNQ1 (101358981): potassium voltage-gated channel subfamily KQT member 1 [K04926]
- KCNQ2 (101341626): potassium voltage-gated channel subfamily KQT member 2 isoform X1 [K04927]
- KCNQ3 (101361333): potassium voltage-gated channel subfamily KQT member 3 [K04928]
- KCNQ4 (101350783): potassium voltage-gated channel subfamily KQT member 4 [K04929]
- KCNQ5 (101361447): potassium voltage-gated channel subfamily KQT member 5 [K04930]
- ITPR1 (101346534): inositol 1,4,5-trisphosphate receptor type 1 [K04958]
- ITPR2 (101356404): inositol 1,4,5-trisphosphate receptor type 2 [K04959]
- ITPR3 (101354392): inositol 1,4,5-trisphosphate receptor type 3 [K04960]
- KCNJ2 (101343591): inward rectifier potassium channel 2 [K04996]
- KCNJ3 (101354503): G protein-activated inward rectifier potassium channel 1 isoform X1 [K04997]
- KCNJ4 (101340366): inward rectifier potassium channel 4 [K04998]
- KCNJ6 (101359245): G protein-activated inward rectifier potassium channel 2 [K05000]
- KCNJ12 (101355453): ATP-sensitive inward rectifier potassium channel 12 [K05005]
- KCNJ14 (101358244): ATP-sensitive inward rectifier potassium channel 14 [K05007]
- FYN (101340362): tyrosine-protein kinase Fyn isoform X2 [K05703; EC 2.7.10.2]
- PLCB3 (101344242): 1-phosphatidylinositol 4,5-bisphosphate phosphodiesterase beta-3 [K05858; EC 3.1.4.11]
- PLCB2 (101349967): 1-phosphatidylinositol 4,5-bisphosphate phosphodiesterase beta-2 isoform X1 [K05858; EC 3.1.4.11]
- PLCB1 (101352296): 1-phosphatidylinositol 4,5-bisphosphate phosphodiesterase beta-1 isoform X1 [K05858; EC 3.1.4.11]
- PLCB4 (101361375): 1-phosphatidylinositol 4,5-bisphosphate phosphodiesterase beta-4 [K05858; EC 3.1.4.11]
- CAMK4 (101343253): calcium/calmodulin-dependent protein kinase IV [K05869; EC 2.7.11.17]
- CREB1 (101356881): cyclic AMP-responsive element-binding protein 1 isoform X1 [K05870]
- GNB3 (101355136): guanine nucleotide-binding protein G(I)/G(S)/G(T) subunit beta-3 [K07825]
- GNG2 (101352593): guanine nucleotide-binding protein G(I)/G(S)/G(O) subunit gamma-2 isoform X1 [K07826]
- KRAS (101347525): GTPase KRas isoform X3 [K07827]
- NRAS (101344230): GTPase NRas isoform X1 [K07828]
- ADCY1 (101354868): adenylate cyclase 1 [K08041; EC 4.6.1.1]
- ADCY2 (101360334): adenylate cyclase 2 [K08042; EC 4.6.1.1]
- ADCY3 (101349290): adenylate cyclase 3 [K08043; EC 4.6.1.1]
- ADCY4 (101350438): adenylate cyclase 4 [K08044; EC 4.6.1.1]
- ADCY5 (101346041): adenylate cyclase 5 [K08045; EC 4.6.1.1]
- ADCY6 (101349243): adenylate cyclase 6 [K08046; EC 4.6.1.1]
- ADCY7 (101341715): adenylate cyclase 7 [K08047; EC 4.6.1.1]
- ADCY8 (101350704): adenylate cyclase 8 [K08048; EC 4.6.1.1]
- ADCY9 (101344705): adenylate cyclase 9 [K08049; EC 4.6.1.1]
- CREB5 (101345798): cyclic AMP-responsive element-binding protein 5 isoform X1 [K09047]
- CREB3L1 (101344076): cyclic AMP-responsive element-binding protein 3-like protein 1 [K09048]
- CREB3L4 (101344337): cyclic AMP-responsive element-binding protein 3-like protein 4 [K09048]
- CREB3L2 (101349137): cyclic AMP-responsive element-binding protein 3-like protein 2 [K09048]
- CREB3 (101352607): cyclic AMP-responsive element-binding protein 3 [K09048]
- CREB3L3 (101355964): cyclic AMP-responsive element-binding protein 3-like protein 3 [K09048]
- SLC5A7 (101355489): high affinity choline transporter 1 [K14387]
- SLC18A3 (101341783): vesicular acetylcholine transporter [K14636]
- PRKCB (101356454): classical protein kinase C beta type [K19662; EC 2.7.11.13]
- PRKCG (101351254): classical protein kinase C gamma type [K19663; EC 2.7.11.13]
- PIK3CG (101354532): phosphatidylinositol 4,5-bisphosphate 3-kinase catalytic subunit gamma isoform isoform X1 [K21289; EC 2.7.1.153]
- PIK3R5 (101343689): phosphoinositide 3-kinase regulatory subunit 5 [K21290]
- 101352786: phosphoinositide 3-kinase regulatory subunit 6 [K21290]

The pathway described above: Cholinergic synapse - Trichechus manatus latirostris (Florida manatee)
KEGG pathway tmu04725
Class: Organismal Systems > Nervous system

Acetylcholine (ACh) is a neurotransmitter widely distributed in the central (and also peripheral, autonomic and enteric) nervous system (CNS). In the CNS, ACh facilitates many functions, such as learning, memory, attention and motor control. When released in the synaptic cleft, ACh binds to two distinct types of receptors: Ionotropic nicotinic acetylcholine receptors (nAChR) and metabotropic muscarinic acetylcholine receptors (mAChRs). The activation of nAChR by ACh leads to the rapid influx of Na+ and Ca2+ and subsequent cellular depolarization. Activation of mAChRs is relatively slow (milliseconds to seconds) and, depending on the subtypes present (M1-M5), they directly alter cellular homeostasis of phospholipase C, inositol trisphosphate, cAMP, and free calcium. In the cleft, ACh may also be hydrolyzed by acetylcholinesterase (AChE) into choline and acetate. The choline derived from ACh hydrolysis is recovered by a presynaptic high-affinity choline transporter (CHT).
